DNA damage response > homologous recombination repair (HR) > single-strand annealing (SSA) pathway > protein factor (RAD51D)
Prasinoderma coloniale, MapMan bin assignment (PLAZA 5.0)

Identifier: 14.3.8.2
Parent bin: DNA damage response > homologous recombination repair (HR) > single-strand annealing (SSA) pathway

Genes assigned to this bin (1):
- PRCOL_00004125
